Erythritol degradation in Georhizobium profundi

Class: Carbohydrate metabolism. Proteins placed by automatic annotation (unreviewed entries).

Member: L-erythrulose-1-phosphate isomerase (EC 5.3.1.33). Genes: tpiA (D5400_13475, A0A3Q8XR12)
  L-erythrulose 1-phosphate = D-erythrulose 4-phosphate [RHEA:49588]
